A KEGG organism pathway
Organism: Cedecea neteri SSMD04 (Prokaryotes > Bacteria > Enterobacteria > Cedecea)
Projected from a reference pathway through KEGG orthologs, so not all of it need apply to this organism.

[Genes]
  JT31_21665: DNA polymerase III subunit theta [K02345; EC 2.7.7.7]
  JT31_08215: DNA polymerase III subunit epsilon [K02342; EC 2.7.7.7]
  dnaE (JT31_08380): DNA polymerase III subunit alpha [K02337; EC 2.7.7.7]
  JT31_18185: DNA polymerase III subunits gamma and tau [K02343; EC 2.7.7.7]
  JT31_04275: DNA polymerase III subunit delta' [K02341; EC 2.7.7.7]
  holA (JT31_06510): DNA polymerase III subunit delta [K02340; EC 2.7.7.7]
  JT31_09310: DNA polymerase III subunit psi [K02344; EC 2.7.7.7]
  JT31_15140: DNA polymerase III subunit chi [K02339; EC 2.7.7.7]
  JT31_13015: DNA polymerase III subunit beta [K02338; EC 2.7.7.7]
  JT31_10995: DNA helicase [K02314; EC 5.6.2.3]
  dnaG (JT31_09470): DNA primase [K02316; EC 2.7.7.101]
  JT31_10965: single-stranded DNA-binding protein [K03111]
  JT31_08220: ribonuclease H [K03469; EC 3.1.26.4]
  rnhB (JT31_08385): ribonuclease HII [K03470; EC 3.1.26.4]
  JT31_12355: DNA polymerase I [K02335; EC 2.7.7.7]
  ligB (JT31_12255): NAD-dependent DNA ligase LigB [K01972; EC 6.5.1.2]
  ligA (JT31_18650): NAD-dependent DNA ligase LigA [K01972; EC 6.5.1.2]

Name of this pathway: DNA replication - Cedecea neteri SSMD04
KEGG pathway cnt03030
Class: Genetic Information Processing > Replication and repair
